Organism: Branchiostoma belcheri. Proteins placed by automatic annotation (unreviewed entries).

Other members. Genes: LOC109481828 (A0A6P4ZT17)

Pathway: GMP biosynthesis (purine metabolism) in Branchiostoma belcheri.
